Organism: Carica papaya
Source: MapMan bin assignment (PLAZA 5.0)

Genes assigned to this bin (1):
- Cpa.g.sc1182.1

MapMan bin: Photosynthesis > photophosphorylation > photosystem I > PS-I complex > component PsaH
Identifier: 1.1.4.2.8
Parent bin: Photosynthesis > photophosphorylation > photosystem I > PS-I complex
